One subsystem of EMBL GEMs Roseovarius tolerans DSM 11457, a genome-scale metabolic model of Roseovarius tolerans DSM 11457: 124 reactions and 44 genes.
The model file names no subsystems; reactions are grouped by the subsystem or pathway that their identifiers have in BiGG, VMH, KEGG or MetaCyc, so a group may be only a fragment of its pathway.

1. 3-oxoacyl-[acyl-carrier-protein] reductase (n-C4:0), EC 1.1.1.100
   Acetoacetyl-ACP + H+ + NADPH ⇌ (3R)-3-Hydroxyacyl-[acyl-carrier protein] + NADP+  (cytosol)
   Genes: WP_050662072.1 or WP_050662236.1 or WP_074784956.1 or WP_074785323.1 or WP_074786512.1

2. 3-hydroxyacyl-[acyl-carrier-protein] dehydratase (n-C4:0), EC 4.2.1.58
   (3R)-3-Hydroxyacyl-[acyl-carrier protein] → But-2-enoyl-[acyl-carrier protein] + H2O  (cytosol)
   Genes: WP_074784848.1 or WP_074785236.1

3. Enoyl-[acyl-carrier-protein] reductase (NADH) (n-C4:0), EC 2.3.1.-
   But-2-enoyl-[acyl-carrier protein] + H+ + NADH → Butyryl-ACP (n-C4:0ACP) + NAD+  (cytosol)
   Genes: WP_074784884.1 or WP_074787469.1

4. 3-oxoacyl-[acyl-carrier-protein] synthase (n-C6:0), EC 2.3.1.86
   Butyryl-ACP (n-C4:0ACP) + H+ + Malonyl-[acyl-carrier protein] → 3-Oxohexanoyl-[acyl-carrier protein] + Acyl carrier protein + CO2  (cytosol)
   Genes: WP_074784531.1 or WP_074785237.1 or WP_074785985.1 or WP_074787324.1

5. 3-oxoacyl-[acyl-carrier-protein] reductase (n-C6:0), EC 2.3.1.86
   3-Oxohexanoyl-[acyl-carrier protein] + H+ + NADPH ⇌ (R)-3-Hydroxyhexanoyl-[acyl-carrier protein] + NADP+  (cytosol)
   Genes: WP_050662072.1 or WP_050662236.1 or WP_074784956.1 or WP_074785323.1 or WP_074786512.1

6. 3-hydroxyacyl-[acyl-carrier-protein] dehydratase (n-C6:0), EC 4.2.1.59
   (R)-3-Hydroxyhexanoyl-[acyl-carrier protein] → H2O + Trans-Hex-2-enoyl-[acyl-carrier protein]  (cytosol)
   Genes: WP_074784848.1 or WP_074785236.1

7. Enoyl-[acyl-carrier-protein] reductase (NADH) (n-C6:0), EC 2.3.1.-
   H+ + NADH + Trans-Hex-2-enoyl-[acyl-carrier protein] → Hexanoyl-ACP (n-C6:0ACP) + NAD+  (cytosol)
   Genes: WP_074784884.1 or WP_074787469.1

8. 3-oxoacyl-[acyl-carrier-protein] synthase (n-C8:0), EC 2.3.1.86
   H+ + Hexanoyl-ACP (n-C6:0ACP) + Malonyl-[acyl-carrier protein] → 3-Oxooctanoyl-[acyl-carrier protein] + Acyl carrier protein + CO2  (cytosol)
   Genes: WP_074784531.1 or WP_074785237.1 or WP_074785985.1 or WP_074787324.1

9. 3-oxoacyl-[acyl-carrier-protein] reductase (n-C8:0), EC 2.3.1.86
   3-Oxooctanoyl-[acyl-carrier protein] + H+ + NADPH ⇌ (R)-3-Hydroxyoctanoyl-[acyl-carrier protein] + NADP+  (cytosol)
   Genes: WP_050662072.1 or WP_050662236.1 or WP_074784956.1 or WP_074785323.1 or WP_074786512.1

10. 3-hydroxyacyl-[acyl-carrier-protein] dehydratase (n-C8:0), EC 4.2.1.59
   (R)-3-Hydroxyoctanoyl-[acyl-carrier protein] → H2O + Trans-Oct-2-enoyl-[acyl-carrier protein]  (cytosol)
   Genes: WP_074784848.1 or WP_074785236.1

11. Enoyl-[acyl-carrier-protein] reductase (NADH) (n-C8:0), EC 2.3.1.-
   H+ + NADH + Trans-Oct-2-enoyl-[acyl-carrier protein] → NAD+ + Octanoyl-ACP (n-C8:0ACP)  (cytosol)
   Genes: WP_074784884.1 or WP_074787469.1

12. 3-oxoacyl-[acyl-carrier-protein] synthase (n-C10:0), EC 2.3.1.86
   H+ + Malonyl-[acyl-carrier protein] + Octanoyl-ACP (n-C8:0ACP) → 3-Oxodecanoyl-[acyl-carrier protein] + Acyl carrier protein + CO2  (cytosol)
   Genes: WP_074784531.1 or WP_074785237.1 or WP_074785985.1 or WP_074787324.1

13. 3-oxoacyl-[acyl-carrier-protein] reductase (n-C10:0), EC 2.3.1.86
   3-Oxodecanoyl-[acyl-carrier protein] + H+ + NADPH ⇌ (R)-3-Hydroxydecanoyl-[acyl-carrier protein] + NADP+  (cytosol)
   Genes: WP_050662072.1 or WP_050662236.1 or WP_074784956.1 or WP_074785323.1 or WP_074786512.1

14. 3-hydroxyacyl-[acyl-carrier-protein] dehydratase (n-C10:0), EC 4.2.1.59
   (R)-3-Hydroxydecanoyl-[acyl-carrier protein] → H2O + Trans-Dec-2-enoyl-[acyl-carrier protein]  (cytosol)
   Genes: WP_074784848.1 or WP_074785236.1

15. Enoyl-[acyl-carrier-protein] reductase (NADH) (n-C10:0), EC 2.3.1.-
   H+ + NADH + Trans-Dec-2-enoyl-[acyl-carrier protein] → Decanoyl-ACP (n-C10:0ACP) + NAD+  (cytosol)
   Genes: WP_074784884.1 or WP_074787469.1

16. 3-oxoacyl-[acyl-carrier-protein] synthase (n-C12:0), EC 2.3.1.86
   Decanoyl-ACP (n-C10:0ACP) + H+ + Malonyl-[acyl-carrier protein] → 3-Oxododecanoyl-[acyl-carrier protein] + Acyl carrier protein + CO2  (cytosol)
   Genes: WP_074784531.1 or WP_074785237.1 or WP_074785985.1 or WP_074787324.1

17. 3-oxoacyl-[acyl-carrier-protein] reductase (n-C12:0), EC 2.3.1.86
   3-Oxododecanoyl-[acyl-carrier protein] + H+ + NADPH ⇌ (R)-3-Hydroxydodecanoyl-[acyl-carrier protein] + NADP+  (cytosol)
   Genes: WP_050662072.1 or WP_050662236.1 or WP_074784956.1 or WP_074785323.1 or WP_074786512.1

18. 3-hydroxyacyl-[acyl-carrier-protein] dehydratase (n-C12:0), EC 4.2.1.59
   (R)-3-Hydroxydodecanoyl-[acyl-carrier protein] → H2O + Trans-Dodec-2-enoyl-[acyl-carrier protein]  (cytosol)
   Genes: WP_074784848.1 or WP_074785236.1

19. Enoyl-[acyl-carrier-protein] reductase (NADH) (n-C12:0), EC 2.3.1.-
   H+ + NADH + Trans-Dodec-2-enoyl-[acyl-carrier protein] → Dodecanoyl-ACP (n-C12:0ACP) + NAD+  (cytosol)
   Genes: WP_074784884.1 or WP_074787469.1

20. 3-oxoacyl-[acyl-carrier-protein] synthase (n-C14:0), EC 2.3.1.86
   Dodecanoyl-ACP (n-C12:0ACP) + H+ + Malonyl-[acyl-carrier protein] → 3-Oxotetradecanoyl-[acyl-carrier protein] + Acyl carrier protein + CO2  (cytosol)
   Genes: WP_074784531.1 or WP_074785237.1 or WP_074785985.1 or WP_074787324.1

21. 3-oxoacyl-[acyl-carrier-protein] reductase (n-C14:0), EC 2.3.1.86
   3-Oxotetradecanoyl-[acyl-carrier protein] + H+ + NADPH ⇌ (R)-3-Hydroxytetradecanoyl-[acyl-carrier protein] + NADP+  (cytosol)
   Genes: WP_050662072.1 or WP_050662236.1 or WP_074784956.1 or WP_074785323.1 or WP_074786512.1

22. 3-hydroxyacyl-[acyl-carrier-protein] dehydratase (n-C14:0), EC 4.2.1.59
   (R)-3-Hydroxytetradecanoyl-[acyl-carrier protein] → H2O + Trans-Tetradec-2-enoyl-[acyl-carrier protein]  (cytosol)
   Genes: WP_074784848.1 or WP_074785236.1

23. Enoyl-[acyl-carrier-protein] reductase (NADH) (n-C14:0), EC 2.3.1.-
   H+ + NADH + Trans-Tetradec-2-enoyl-[acyl-carrier protein] → Myristoyl-ACP (n-C14:0ACP) + NAD+  (cytosol)
   Genes: WP_074784884.1 or WP_074787469.1

24. 3-oxoacyl-[acyl-carrier-protein] synthase (n-C16:0), EC 2.3.1.86
   H+ + Malonyl-[acyl-carrier protein] + Myristoyl-ACP (n-C14:0ACP) → 3-Oxohexadecanoyl-[acyl-carrier protein] + Acyl carrier protein + CO2  (cytosol)
   Genes: WP_074784531.1 or WP_074785237.1 or WP_074785985.1 or WP_074787324.1

25. 3-oxoacyl-[acyl-carrier-protein] reductase (n-C16:0), EC 2.3.1.86
   3-Oxohexadecanoyl-[acyl-carrier protein] + H+ + NADPH ⇌ R-3-hydroxypalmitoyl-[acyl-carrier protein] + NADP+  (cytosol)
   Genes: WP_050662072.1 or WP_050662236.1 or WP_074784956.1 or WP_074785323.1 or WP_074786512.1

26. 3-hydroxyacyl-[acyl-carrier-protein] dehydratase (n-C16:0), EC 4.2.1.59
   R-3-hydroxypalmitoyl-[acyl-carrier protein] → H2O + Trans-Hexadec-2-enoyl-[acyl-carrier protein]  (cytosol)
   Genes: WP_074784848.1 or WP_074785236.1

27. Enoyl-[acyl-carrier-protein] reductase (NADH) (n-C16:0), EC 1.3.1.9
   H+ + NADH + Trans-Hexadec-2-enoyl-[acyl-carrier protein] → NAD+ + Palmitoyl-ACP (n-C16:0ACP)  (cytosol)
   Genes: WP_074784884.1 or WP_074787469.1

28. 3-oxoacyl-[acyl-carrier-protein] synthase (n-C18:0), EC 2.3.1.41
   H+ + Malonyl-[acyl-carrier protein] + Palmitoyl-ACP (n-C16:0ACP) → 3-Oxooctadecanoyl-[acyl-carrier protein] + Acyl carrier protein + CO2  (cytosol)
   Genes: WP_074784531.1 or WP_074785237.1 or WP_074785985.1 or WP_074787324.1

29. 3-oxoacyl-[acyl-carrier-protein] reductase (n-C18:0), EC 1.1.1.100
   3-Oxooctadecanoyl-[acyl-carrier protein] + H+ + NADPH ⇌ (R)-3-Hydroxyoctadecanoyl-[acyl-carrier protein] + NADP+  (cytosol)
   Genes: WP_050662072.1 or WP_050662236.1 or WP_074784956.1 or WP_074785323.1 or WP_074786512.1

30. 3-hydroxyacyl-[acyl-carrier-protein] dehydratase (n-C18:0), EC 4.2.1.61
   (R)-3-Hydroxyoctadecanoyl-[acyl-carrier protein] → H2O + Trans-octadec-2-enoyl-[acyl-carrier protein]  (cytosol)
   Genes: WP_074784848.1 or WP_074785236.1

31. Enoyl-[acyl-carrier-protein] reductase (NADH) (n-C18:0), EC 1.3.1.9
   H+ + NADH + Trans-octadec-2-enoyl-[acyl-carrier protein] → NAD+ + Octadecanoyl-ACP (n-C18:0ACP)  (cytosol)
   Genes: WP_074784884.1 or WP_074787469.1

32. Enoyl-[acyl-carrier-protein] reductase (NADPH) (n-C18:0), EC 1.3.1.10
   H+ + NADPH + Trans-octadec-2-enoyl-[acyl-carrier protein] → NADP+ + Octadecanoyl-ACP (n-C18:0ACP)  (cytosol)
   Genes: WP_050662660.1 or WP_074784884.1

33. Acyl-[acyl-carrier-protein] synthetase (n-C14:0), EC 6.2.1.20
   Acyl carrier protein + ATP + Tetradecanoate (n-C14:0) → AMP + Myristoyl-ACP (n-C14:0ACP) + Diphosphate  (cytosol)
   Genes: WP_074785593.1

34. Acyl-[acyl-carrier-protein] synthetase  (n-C14:1), EC 6.2.1.20
   Acyl carrier protein + ATP + Tetradecenoate (n-C14:1) → AMP + Diphosphate + Cis-tetradec-7-enoyl-[acyl-carrier protein] (n-C14:1)  (cytosol)
   Genes: WP_074785593.1

35. 3-oxoacyl-[acyl-carrier-protein] synthase (n-C16:1), EC 2.3.1.41
   H+ + Malonyl-[acyl-carrier protein] + Cis-tetradec-7-enoyl-[acyl-carrier protein] (n-C14:1) → 3-oxo-cis-palm-9-eoyl-[acyl-carrier protein] + Acyl carrier protein + CO2  (cytosol)
   Genes: WP_074784531.1 or WP_074785237.1 or WP_074785985.1 or WP_074787324.1

36. 3-oxoacyl-[acyl-carrier-protein] reductase (n-C16:1), EC 1.1.1.100
   3-oxo-cis-palm-9-eoyl-[acyl-carrier protein] + H+ + NADPH → (R)-3-hydroxy-cis-palm-9-eoyl-[acyl-carrier protein] + NADP+  (cytosol)
   Genes: WP_050662072.1 or WP_050662236.1 or WP_074784956.1 or WP_074785323.1 or WP_074786512.1

37. 3-hydroxyacyl-[acyl-carrier-protein] dehydratase (n-C16:1), EC 4.2.1.61
   (R)-3-hydroxy-cis-palm-9-eoyl-[acyl-carrier protein] → H2O + Trans-3-cis-9-palmitoleoyl-[acyl-carrier protein]  (cytosol)
   Genes: WP_074784848.1 or WP_074785236.1

38. Enoyl-[acyl-carrier-protein] reductase (NADH) (n-C16:1), EC 1.3.1.9
   H+ + NADH + Trans-3-cis-9-palmitoleoyl-[acyl-carrier protein] → Cis-hexadec-9-enoyl-[acyl-carrier protein] (n-C16:1) + NAD+  (cytosol)
   Genes: WP_074784884.1 or WP_074787469.1

39. 3-oxoacyl-[acyl-carrier-protein] synthase (n-C18:1), EC 2.3.1.179
   H+ + Cis-hexadec-9-enoyl-[acyl-carrier protein] (n-C16:1) + Malonyl-[acyl-carrier protein] → 3-oxo-cis-vacc-11-enoyl-[acyl-carrier protein] + Acyl carrier protein + CO2  (cytosol)
   Genes: WP_074784531.1 or WP_074785237.1 or WP_074785985.1 or WP_074787324.1

40. 3-oxoacyl-[acyl-carrier-protein] reductase (n-C18:1), EC 1.1.1.100
   3-oxo-cis-vacc-11-enoyl-[acyl-carrier protein] + H+ + NADPH → (R)-3-hydroxy-cis-vacc-11-enoyl-[acyl-carrier protein] + NADP+  (cytosol)
   Genes: WP_050662072.1 or WP_050662236.1 or WP_074784956.1 or WP_074785323.1 or WP_074786512.1

41. 3-hydroxyacyl-[acyl-carrier-protein] dehydratase (n-C18:1), EC 4.2.1.61
   (R)-3-hydroxy-cis-vacc-11-enoyl-[acyl-carrier protein] → H2O + Trans-3-cis-11-vacceoyl-[acyl-carrier protein]  (cytosol)
   Genes: WP_074784848.1 or WP_074785236.1

42. Enoyl-[acyl-carrier-protein] reductase (NADH) (n-C18:1), EC 1.3.1.9
   H+ + NADH + Trans-3-cis-11-vacceoyl-[acyl-carrier protein] → NAD+ + Cis-octadec-11-enoyl-[acyl-carrier protein] (n-C18:1)  (cytosol)
   Genes: WP_074784884.1 or WP_074787469.1

43. Enoyl-[acyl-carrier-protein] reductase (NADPH) (n-C18:1), EC 1.3.1.10
   H+ + NADPH + Trans-3-cis-11-vacceoyl-[acyl-carrier protein] → NADP+ + Cis-octadec-11-enoyl-[acyl-carrier protein] (n-C18:1)  (cytosol)
   Genes: WP_050662660.1 or WP_074784884.1

44. Acyl-[acyl-carrier-protein] synthetase  (n-C16:0), EC 6.2.1.20
   Acyl carrier protein + ATP + Hexadecanoate (n-C16:0) → AMP + Palmitoyl-ACP (n-C16:0ACP) + Diphosphate  (cytosol)
   Genes: WP_074785593.1

45. Acyl-[acyl-carrier-protein] synthetase  (n-C16:1)
   Acyl carrier protein + ATP + Hexadecenoate (n-C16:1) → AMP + Cis-hexadec-9-enoyl-[acyl-carrier protein] (n-C16:1) + Diphosphate  (cytosol)
   Genes: WP_074785593.1

46. Acyl-[acyl-carrier-protein] synthetase  (n-C18:1)
   Acyl carrier protein + ATP + Octadecenoate (n-C18:1) → AMP + Cis-octadec-11-enoyl-[acyl-carrier protein] (n-C18:1) + Diphosphate  (cytosol)
   Genes: WP_074785593.1

47. Acyl-[acyl-carrier-protein] synthetase  (n-C18:0), EC 6.2.1.20
   Acyl carrier protein + ATP + Octadecanoate (n-C18:0) → AMP + Octadecanoyl-ACP (n-C18:0ACP) + Diphosphate  (cytosol)
   Genes: WP_074785593.1

48. Acyl-[acyl-carrier-protein] synthetase  (n-C12:0), EC 6.2.1.
   Acyl carrier protein + ATP + Dodecanoate (n-C12:0) → AMP + Dodecanoyl-ACP (n-C12:0ACP) + Diphosphate  (cytosol)
   Genes: WP_074785593.1

49. Acyl-[acyl-carrier-protein] synthetase  (n-C10:0), EC 6.2.1.20
   Acyl carrier protein + ATP + Decanoate (n-C10:0) → AMP + Decanoyl-ACP (n-C10:0ACP) + Diphosphate  (cytosol)
   Genes: WP_074785593.1

50. Acyl-[acyl-carrier-protein] synthetase  (n-C8:0), EC 6.2.1.
   Acyl carrier protein + ATP + Octanoate (n-C8:0) → AMP + Octanoyl-ACP (n-C8:0ACP) + Diphosphate  (cytosol)
   Genes: WP_074785593.1

51. Enoyl-[acyl-carrier-protein] reductase (NADPH) (n-C16:1), EC 1.3.1.10
   H+ + NADPH + Trans-3-cis-9-palmitoleoyl-[acyl-carrier protein] → Cis-hexadec-9-enoyl-[acyl-carrier protein] (n-C16:1) + NADP+  (cytosol)
   Genes: WP_050662660.1 or WP_074784884.1

52. Enoyl-[acyl-carrier-protein] reductase (NADPH) (n-C16:0), EC 1.3.1.10
   H+ + NADPH + Trans-Hexadec-2-enoyl-[acyl-carrier protein] → NADP+ + Palmitoyl-ACP (n-C16:0ACP)  (cytosol)
   Genes: WP_050662660.1 or WP_074784884.1

53. Enoyl-[acyl-carrier-protein] reductase (NADPH) (n-C14:0), EC 2.3.1.86
   H+ + NADPH + Trans-Tetradec-2-enoyl-[acyl-carrier protein] → Myristoyl-ACP (n-C14:0ACP) + NADP+  (cytosol)
   Genes: WP_050662660.1 or WP_074784884.1

54. Enoyl-[acyl-carrier-protein] reductase (NADPH) (n-C12:0), EC 2.3.1.86
   H+ + NADPH + Trans-Dodec-2-enoyl-[acyl-carrier protein] → Dodecanoyl-ACP (n-C12:0ACP) + NADP+  (cytosol)
   Genes: WP_050662660.1 or WP_074784884.1

55. Enoyl-[acyl-carrier-protein] reductase (NADPH) (n-C10:0), EC 2.3.1.86
   H+ + NADPH + Trans-Dec-2-enoyl-[acyl-carrier protein] → Decanoyl-ACP (n-C10:0ACP) + NADP+  (cytosol)
   Genes: WP_050662660.1 or WP_074784884.1

56. Trans-2-decenoyl-ACP isomerase
   Trans-Dec-2-enoyl-[acyl-carrier protein] ⇌ Cis-dec-3-enoyl-[acyl-carrier protein] (n-C10:1)  (cytosol)
   Genes: WP_074784848.1 or WP_074785236.1

57. 3-oxoacyl-[acyl-carrier-protein] synthase (n-C12:1), EC 2.3.1.41
   Cis-dec-3-enoyl-[acyl-carrier protein] (n-C10:1) + H+ + Malonyl-[acyl-carrier protein] → 3-oxo-cis-dodec-5-enoyl-[acyl-carrier protein] + Acyl carrier protein + CO2  (cytosol)
   Genes: WP_074784531.1 or WP_074785237.1 or WP_074785985.1 or WP_074787324.1

58. 3-oxoacyl-[acyl-carrier-protein] reductase (n-C12:1), EC 1.1.1.100
   3-oxo-cis-dodec-5-enoyl-[acyl-carrier protein] + H+ + NADPH → (R)-3-hydroxy-cis-dodec-5-enoyl-[acyl-carrier protein] + NADP+  (cytosol)
   Genes: WP_050662072.1 or WP_050662236.1 or WP_074784956.1 or WP_074785323.1 or WP_074786512.1

59. 3-hydroxyacyl-[acyl-carrier-protein] dehydratase (n-C12:1), EC 4.2.1.61
   (R)-3-hydroxy-cis-dodec-5-enoyl-[acyl-carrier protein] → H2O + Trans-3-cis-5-dodecenoyl-[acyl-carrier protein]  (cytosol)
   Genes: WP_074784848.1 or WP_074785236.1

60. Enoyl-[acyl-carrier-protein] reductase (NADH) (n-C12:1), EC 1.3.1.9
   H+ + NADH + Trans-3-cis-5-dodecenoyl-[acyl-carrier protein] → Cis-dodec-5-enoyl-[acyl-carrier protein] (n-C12:1) + NAD+  (cytosol)
   Genes: WP_074784884.1 or WP_074787469.1

61. 3-oxoacyl-[acyl-carrier-protein] synthase (n-C14:1), EC 2.3.1.41
   Cis-dodec-5-enoyl-[acyl-carrier protein] (n-C12:1) + H+ + Malonyl-[acyl-carrier protein] → 3-oxo-cis-myristol-7-eoyl-[acyl-carrier protein] + Acyl carrier protein + CO2  (cytosol)
   Genes: WP_074784531.1 or WP_074785237.1 or WP_074785985.1 or WP_074787324.1

62. 3-oxoacyl-[acyl-carrier-protein] reductase (n-C14:1), EC 1.1.1.100
   3-oxo-cis-myristol-7-eoyl-[acyl-carrier protein] + H+ + NADPH → (R)-3-hydroxy-cis-myristol-7-eoyl-[acyl-carrier protein] + NADP+  (cytosol)
   Genes: WP_050662072.1 or WP_050662236.1 or WP_074784956.1 or WP_074785323.1 or WP_074786512.1

63. 3-hydroxyacyl-[acyl-carrier-protein] dehydratase (n-C14:1), EC 4.2.1.61
   (R)-3-hydroxy-cis-myristol-7-eoyl-[acyl-carrier protein] → H2O + Trans-3-cis-7-myristoleoyl-[acyl-carrier protein]  (cytosol)
   Genes: WP_074784848.1 or WP_074785236.1

64. Enoyl-[acyl-carrier-protein] reductase (NADH) (n-C14:1), EC 1.3.1.9
   H+ + NADH + Trans-3-cis-7-myristoleoyl-[acyl-carrier protein] → NAD+ + Cis-tetradec-7-enoyl-[acyl-carrier protein] (n-C14:1)  (cytosol)
   Genes: WP_074784884.1 or WP_074787469.1

65. Enoyl-[acyl-carrier-protein] reductase (NADPH) (n-C14:1), EC 1.3.1.10
   H+ + NADPH + Trans-3-cis-7-myristoleoyl-[acyl-carrier protein] → NADP+ + Cis-tetradec-7-enoyl-[acyl-carrier protein] (n-C14:1)  (cytosol)
   Genes: WP_050662660.1 or WP_074784884.1

66. Enoyl-[acyl-carrier-protein] reductase (NADPH) (n-C12:1), EC 1.3.1.10
   H+ + NADPH + Trans-3-cis-5-dodecenoyl-[acyl-carrier protein] → Cis-dodec-5-enoyl-[acyl-carrier protein] (n-C12:1) + NADP+  (cytosol)
   Genes: WP_050662660.1 or WP_074784884.1

67. Enoyl-[acyl-carrier-protein] reductase (NADPH) (n-C8:0), EC 2.3.1.86
   H+ + NADPH + Trans-Oct-2-enoyl-[acyl-carrier protein] → NADP+ + Octanoyl-ACP (n-C8:0ACP)  (cytosol)
   Genes: WP_050662660.1 or WP_074784884.1

68. Enoyl-[acyl-carrier-protein] reductase (NADPH) (n-C6:0), EC 2.3.1.86
   H+ + NADPH + Trans-Hex-2-enoyl-[acyl-carrier protein] → Hexanoyl-ACP (n-C6:0ACP) + NADP+  (cytosol)
   Genes: WP_050662660.1 or WP_074784884.1

69. Enoyl-[acyl-carrier-protein] reductase (NADPH) (n-C4:0), EC 2.3.1.86
   But-2-enoyl-[acyl-carrier protein] + H+ + NADPH → Butyryl-ACP (n-C4:0ACP) + NADP+  (cytosol)
   Genes: WP_050662660.1 or WP_074784884.1

70. D-alanine-D-alanine ligase (reversible), EC 6.3.2.4
   2 D-Alanine + ATP ⇌ ADP + D-Alanyl-D-alanine + H+ + Phosphate  (cytosol)
   Genes: WP_074787730.1

71. UDP-N-acetylmuramoyl-L-alanyl-D-glutamyl-meso-2,6-diaminopimeloyl-D-alanyl-D-alanine synthetase, EC 6.3.2.10
   D-Alanyl-D-alanine + ATP + UDP-N-acetylmuramoyl-L-alanyl-D-gamma-glutamyl-meso-2,6-diaminopimelate → ADP + H+ + Phosphate + UDP-N-acetylmuramoyl-L-alanyl-D-glutamyl-meso-2,6-diaminopimeloyl-D-alanyl-D-alanine  (cytosol)
   Genes: WP_074787701.1

72. Phospho-N-acetylmuramoyl-pentapeptide-transferase (meso-2,6-diaminopimelate), EC 2.7.8.13
   Undecaprenyl phosphate + UDP-N-acetylmuramoyl-L-alanyl-D-glutamyl-meso-2,6-diaminopimeloyl-D-alanyl-D-alanine → Undecaprenyl-diphospho-N-acetylmuramoyl-L-alanyl-D-glutamyl-meso-2,6-diaminopimeloyl-D-alanyl-D-alanine + UMP  (cytosol)
   Genes: WP_074787700.1

73. UDP-N-acetylglucosamine-N-acetylmuramyl-(pentapeptide)pyrophosphoryl-undecaprenol N-acetylglucosamine transferase, EC 2.4.1.227
   UDP-N-acetyl-D-glucosamine + Undecaprenyl-diphospho-N-acetylmuramoyl-L-alanyl-D-glutamyl-meso-2,6-diaminopimeloyl-D-alanyl-D-alanine → H+ + Undecaprenyl-diphospho-N-acetylmuramoyl-(N-acetylglucosamine)-L-ala-D-glu-meso-2,6-diaminopimeloyl-D-ala-D-ala + UDP  (cytosol)
   Genes: WP_074787697.1

74. Fatty-acid-CoA ligase (decanoate transport via vectoral Co-A coupling)
   ATP [cytosol] + CoA [cytosol] + Decanoate (n-C10:0) [periplasm] + H+ [periplasm] → AMP [cytosol] + Decanoyl-CoA (n-C10:0CoA) [cytosol] + H+ [cytosol] + Diphosphate [cytosol]
   Genes: WP_074785731.1 or WP_083398055.1

75. Fatty-acid-CoA thioesterase (decanoate), EC 3.1.2.2
   Decanoyl-CoA (n-C10:0CoA) + H2O → CoA + Decanoate (n-C10:0) + H+  (cytosol)

76. Fatty-acid-CoA ligase (dodecanoate transport via vectoral Co-A coupling)
   ATP [cytosol] + CoA [cytosol] + Dodecanoate (n-C12:0) [periplasm] + H+ [periplasm] → AMP [cytosol] + Dodecanoyl-CoA (n-C12:0CoA) [cytosol] + H+ [cytosol] + Diphosphate [cytosol]
   Genes: WP_074785731.1 or WP_083398055.1

77. Fatty-acid-CoA ligase (tetradecanoate transport via vectoral Co-A coupling)
   ATP [cytosol] + CoA [cytosol] + H+ [periplasm] + Tetradecanoate (n-C14:0) [periplasm] → AMP [cytosol] + H+ [cytosol] + Diphosphate [cytosol] + Tetradecanoyl-CoA (n-C14:0CoA) [cytosol]
   Genes: WP_074785731.1 or WP_083398055.1

78. Fatty-acid-CoA ligase (tetradecenoate transport via vectoral Co-A coupling)
   ATP [cytosol] + CoA [cytosol] + H+ [periplasm] + Tetradecenoate (n-C14:1) [periplasm] → AMP [cytosol] + H+ [cytosol] + Diphosphate [cytosol] + Tetradecenoyl-CoA (n-C14:1CoA) [cytosol]
   Genes: WP_074785731.1

79. Fatty-acid-CoA ligase (hexadecanoate transport via vectoral Co-A coupling)
   ATP [cytosol] + CoA [cytosol] + H+ [periplasm] + Hexadecanoate (n-C16:0) [periplasm] → AMP [cytosol] + H+ [cytosol] + Palmitoyl-CoA (n-C16:0CoA) [cytosol] + Diphosphate [cytosol]
   Genes: WP_074785731.1 or WP_083398055.1

80. Fatty-acid-CoA ligase (hexadecenoate transport via vectoral Co-A coupling)
   ATP [cytosol] + CoA [cytosol] + H+ [periplasm] + Hexadecenoate (n-C16:1) [periplasm] → AMP [cytosol] + H+ [cytosol] + Hexadecenoyl-CoA (n-C16:1CoA) [cytosol] + Diphosphate [cytosol]
   Genes: WP_074785731.1

81. Fatty-acid-CoA ligase (octadecanoate transport via vectoral Co-A coupling)
   ATP [cytosol] + CoA [cytosol] + H+ [periplasm] + Octadecanoate (n-C18:0) [periplasm] → AMP [cytosol] + H+ [cytosol] + Diphosphate [cytosol] + Stearoyl-CoA (n-C18:0CoA) [cytosol]
   Genes: WP_074785731.1

82. Fatty-acid-CoA ligase (octadecenoate transport via vectoral Co-A coupling)
   ATP [cytosol] + CoA [cytosol] + H+ [periplasm] + Octadecenoate (n-C18:1) [periplasm] → AMP [cytosol] + H+ [cytosol] + Octadecenoyl-CoA (n-C18:1CoA) [cytosol] + Diphosphate [cytosol]
   Genes: WP_074785731.1

83. Fatty-acid-CoA ligase (hexanoate transport via vectoral Co-A coupling)
   ATP [cytosol] + CoA [cytosol] + H+ [periplasm] + Hexanoate (n-C6:0) [periplasm] → AMP [cytosol] + H+ [cytosol] + Hexanoyl-CoA (n-C6:0CoA) [cytosol] + Diphosphate [cytosol]
   Genes: WP_074785731.1 or WP_083398055.1

84. Fatty-acid-CoA ligase (octanoate transport via vectoral Co-A coupling)
   ATP [cytosol] + CoA [cytosol] + H+ [periplasm] + Octanoate (n-C8:0) [periplasm] → AMP [cytosol] + H+ [cytosol] + Octanoyl-CoA (n-C8:0CoA) [cytosol] + Diphosphate [cytosol]
   Genes: WP_074785731.1 or WP_083398055.1

85. Fatty-acid-CoA thioesterase (octanoate)
   H2O + Octanoyl-CoA (n-C8:0CoA) → CoA + H+ + Octanoate (n-C8:0)  (cytosol)

86. Glucosamine-1-phosphate N-acetyltransferase, EC 2.3.1.157
   Acetyl-CoA + D-Glucosamine 1-phosphate → N-Acetyl-D-glucosamine 1-phosphate + CoA + H+  (cytosol)
   Genes: WP_074785745.1

87. UDP-N-acetylglucosamine diphosphorylase, EC 2.7.7.23
   N-Acetyl-D-glucosamine 1-phosphate + H+ + UTP → Diphosphate + UDP-N-acetyl-D-glucosamine  (cytosol)
   Genes: WP_074785745.1

88. UDP-N-acetylglucosamine 1-carboxyvinyltransferase, EC 2.5.1.7
   Phosphoenolpyruvate + UDP-N-acetyl-D-glucosamine → Phosphate + UDP-N-acetyl-3-O-(1-carboxyvinyl)-D-glucosamine  (cytosol)
   Genes: WP_074785677.1

89. UDP-N-acetylenolpyruvoylglucosamine reductase, EC 1.3.1.98
   H+ + NADPH + UDP-N-acetyl-3-O-(1-carboxyvinyl)-D-glucosamine → NADP+ + UDP-N-acetylmuramate  (cytosol)
   Genes: WP_074787694.1

90. UDP-N-acetylmuramoyl-L-alanine synthetase, EC 6.3.2.8
   L-Alanine + ATP + UDP-N-acetylmuramate → ADP + H+ + Phosphate + UDP-N-acetylmuramoyl-L-alanine  (cytosol)
   Genes: WP_074787696.1

91. UDP-N-acetylmuramoyl-L-alanyl-D-glutamate synthetase, EC 6.3.2.9
   ATP + D-Glutamate + UDP-N-acetylmuramoyl-L-alanine → ADP + H+ + Phosphate + UDP-N-acetylmuramoyl-L-alanyl-D-glutamate  (cytosol)
   Genes: WP_083398207.1

92. UDP-N-acetylmuramoyl-L-alanyl-D-glutamyl-meso-2,6-diaminopimelate synthetase, EC 6.3.2.13
   Meso-2,6-Diaminoheptanedioate + ATP + UDP-N-acetylmuramoyl-L-alanyl-D-glutamate → ADP + H+ + Phosphate + UDP-N-acetylmuramoyl-L-alanyl-D-gamma-glutamyl-meso-2,6-diaminopimelate  (cytosol)
   Genes: WP_074787731.1

93. Alpha-D-glucose cytidylyltransferase, EC 2.7.7.33
   CTP + D-Glucose 1-phosphate + H+ ⇌ Diphosphate + CDP-glucose  (cytosol)

94. CDP glucose 4 6 dehydratase, EC 4.2.1.45
   CDP-glucose → H2O + CDP-4-dehydro-6-deoxy-D-glucose  (cytosol)

95. CDP 4 dehydro 6 deoxyglucose reductase
   H+ + NADH + CDP-4-dehydro-6-deoxy-D-glucose → H2O + NAD+ + CDP-4-dehydro-3-6-dideoxy-D-glucose  (cytosol)

96. CDP abequose synthase
   H+ + NADH + CDP-4-dehydro-3-6-dideoxy-D-glucose → NAD+ + CDP-abequose  (cytosol)

97. Abequosyl transferase
   CDP-abequose + Undecaprenyl diphosphate galactose-rhamnose-mannose → CDP + H+ + Undecaprenyl diphosphate galactose-rhamnose-mannose-abequose  (cytosol)

98. O-antigen Acetyl-Transferase
   Acetyl-CoA + Undecaprenyl diphosphate galactose-rhamnose-mannose-abequose → CoA + Undecaprenyl diphosphate galactose-rhamnose-mannose-abequose-acetyl  (cytosol)

99. Glucose-1-phosphate thymidylyltransferase, EC 2.7.7.24
   DTTP + D-Glucose 1-phosphate + H+ → DTDPglucose + Diphosphate  (cytosol)
   Genes: WP_074784417.1

100. DTDPglucose 4,6-dehydratase, EC 4.2.1.46
   DTDPglucose → DTDP-4-dehydro-6-deoxy-D-glucose + H2O  (cytosol)
   Genes: WP_074784423.1

101. DTDP-4-dehydrorhamnose 3,5-epimerase, EC 5.1.3.13
   DTDP-4-dehydro-6-deoxy-D-glucose → DTDP-4-dehydro-6-deoxy-L-mannose  (cytosol)
   Genes: WP_074784426.1

102. DTDP-4-dehydrorhamnose reductase, EC 1.1.1.133
   DTDP-4-dehydro-6-deoxy-L-mannose + H+ + NADPH → DTDP-L-rhamnose + NADP+  (cytosol)
   Genes: WP_074784420.1 or WP_074786327.1

103. Rhamnosyl transferase
   DTDP-L-rhamnose + Undecaprenyl diphosphate galactose → DTDP + H+ + Undecaprenyl diphosphate galactose-rhamnose  (cytosol)

104. Mannosyl transferase
   GDP-D-mannose + Undecaprenyl diphosphate galactose-rhamnose → GDP + H+ + Undecaprenyl diphosphate galactose-rhamnose-mannose  (cytosol)

105. UTP-glucose-1-phosphate uridylyltransferase (irreversible), EC 2.7.7.9
   D-Glucose 1-phosphate + H+ + UTP → Diphosphate + UDPglucose  (cytosol)
   Genes: WP_074785212.1

106. UDPglucose 6-dehydrogenase, EC 1.1.1.22
   H2O + 2 NAD+ + UDPglucose → 3 H+ + 2 NADH + UDP-D-glucuronate  (cytosol)
   Genes: WP_050662235.1

107. Glutamine-fructose-6-phosphate transaminase, EC 2.6.1.16
   D-Fructose 6-phosphate + L-Glutamine → D-Glucosamine 6-phosphate + L-Glutamate  (cytosol)
   Genes: WP_074785744.1

108. Phosphoglucosamine mutase, EC 5.4.2.10
   D-Glucosamine 1-phosphate ⇌ D-Glucosamine 6-phosphate  (cytosol)
   Genes: WP_050662234.1

109. Glutamate racemase, EC 5.1.1.3
   D-Glutamate ⇌ L-Glutamate  (cytosol)
   Genes: WP_074784904.1

110. Murein D,D-carboxypeptidase (murein5p3p) (periplasm), EC 3.4.16.4
   H2O + Two linked disacharide pentapeptide and tripeptide murein units (uncrosslinked, middle of chain) → D-Alanine + Two linked disacharide tetrapeptide and tripeptide murein units (uncrosslinked, middle of chain)  (extracellular space)
   Genes: WP_074785144.1

111. Myo-inositol 1-phosphatase, EC 3.1.3.25
   H2O + 1D-myo-Inositol 1-phosphate → Myo-Inositol + Phosphate  (cytosol)
   Genes: WP_050662046.1 or WP_074785965.1 or WP_074787607.1

112. Murein polymerizing transglycosylase
   2 Undecaprenyl-diphospho-N-acetylmuramoyl-(N-acetylglucosamine)-L-ala-D-glu-meso-2,6-diaminopimeloyl-D-ala-D-ala → 2 H+ + Two linked disacharide pentapeptide murein units (uncrosslinked, middle of chain) + 2 Undecaprenyl diphosphate  (extracellular space)
   Genes: WP_074785880.1

113. Murein crosslinking transpeptidase 1A:(A2pm->D-ala) (periplasm)
   Two linked disacharide pentapeptide murein units (uncrosslinked, middle of chain) → D-Alanine + Two disacharide linked murein units, pentapeptide crosslinked tetrapeptide (A2pm->D-ala) (middle of chain)  (extracellular space)
   Genes: WP_074785880.1

114. Murein D,D-carboxypeptidase (murein5px4p) (periplasm), EC 3.4.16.4
   H2O + Two disacharide linked murein units, pentapeptide crosslinked tetrapeptide (A2pm->D-ala) (middle of chain) → D-Alanine + Two disacharide linked murein units, tetrapeptide corsslinked tetrapeptide (A2pm->D-ala) (middle of chain)  (extracellular space)
   Genes: WP_074785144.1

115. Murein crosslinking transpeptidase 1B:(A2pm->A2pm) (periplasm)
   Two linked disacharide pentapeptide murein units (uncrosslinked, middle of chain) → D-Alanyl-D-alanine + Two disacharide linked murein units, pentapeptide corsslinked tripeptide (A2pm->A2pm) (middle of chain)  (extracellular space)
   Genes: WP_074785880.1

116. Murein D,D-carboxypeptidase (murein5p5p) (periplasm), EC 3.4.16.4
   H2O + Two linked disacharide pentapeptide murein units (uncrosslinked, middle of chain) → D-Alanine + Two linked disacharide pentapeptide and tetrapeptide murein units (uncrosslinked, middle of chain)  (extracellular space)
   Genes: WP_074785144.1

117. Murein D,D-carboxypeptidase (murein5p4p) (periplasm), EC 3.4.16.4
   H2O + Two linked disacharide pentapeptide and tetrapeptide murein units (uncrosslinked, middle of chain) → D-Alanine + Two linked disacharide tetrapeptide murein units (uncrosslinked, middle of chain)  (extracellular space)
   Genes: WP_074785144.1

118. Murein polymerizing transglycosylase 2 (three linked units)
   Two linked disacharide pentapeptide murein units (uncrosslinked, middle of chain) + Undecaprenyl-diphospho-N-acetylmuramoyl-(N-acetylglucosamine)-L-ala-D-glu-meso-2,6-diaminopimeloyl-D-ala-D-ala → H+ + Three linked disacharide pentapeptide murein units (uncrosslinked, middle of chain) + Undecaprenyl diphosphate  (extracellular space)
   Genes: WP_074785880.1

119. Murein crosslinking transpeptidase 1A:(A2pm->D-ala) (periplasm)
   Three linked disacharide pentapeptide murein units (uncrosslinked, middle of chain) → 2 D-Alanine + Three disacharide linked murein units (pentapeptide crosslinked tetrapeptide (A2pm->D-ala) tetrapeptide corsslinked tetrapeptide (A2pm->D-ala)) (middle of chain)  (extracellular space)
   Genes: WP_074785880.1

120. Murein D,D-carboxypeptidase (murein5px4px4p) (periplasm), EC 3.4.16.4
   H2O + Three disacharide linked murein units (pentapeptide crosslinked tetrapeptide (A2pm->D-ala) tetrapeptide corsslinked tetrapeptide (A2pm->D-ala)) (middle of chain) → D-Alanine + Three disacharide linked murein units (tetrapeptide crosslinked tetrapeptide (A2pm->D-ala) & tetrapeptide corsslinked tetrapeptide (A2pm->D-ala)) (middle of chain)  (extracellular space)
   Genes: WP_074785144.1

121. Undecaprenyl-diphosphatase
   H2O + Undecaprenyl diphosphate → H+ + Phosphate + Undecaprenyl phosphate  (cytosol)
   Genes: WP_074784993.1

122. Undecaprenol-phosphate galactosephosphotransferase
   2 H+ + Undecaprenyl phosphate + UDPgalactose → UMP + Undecaprenyl diphosphate galactose  (cytosol)

123. GDP-mannose phyrophosphatase, EC 3.6.1.21
   GDP-D-mannose + H2O → GMP + 2 H+ + D-Mannose 1-phosphate  (cytosol)

124. Mannose-1-phosphate guanylyltransferase (GDP), EC 2.7.7.22
   GDP + H+ + D-Mannose 1-phosphate → GDP-D-mannose + Phosphate  (cytosol)
   Genes: WP_074787058.1

Genes: WP_074784848.1, WP_074785236.1, WP_050662072.1, WP_050662236.1, WP_074784956.1, WP_074785323.1, WP_074786512.1, WP_074784531.1, WP_074785237.1, WP_074785985.1, WP_074787324.1, WP_074785593.1, WP_074787730.1, WP_074784884.1, WP_074787469.1, WP_050662660.1, WP_074785731.1, WP_083398055.1, WP_074785745.1, WP_074784417.1, WP_074785212.1, WP_074785744.1, WP_074784904.1, WP_074787058.1, WP_074785880.1, WP_074785144.1, WP_050662046.1, WP_074785965.1, WP_074787607.1, WP_074787700.1, WP_050662234.1, WP_074784426.1, WP_074784420.1, WP_074786327.1, WP_074784423.1, WP_074787731.1, WP_074785677.1, WP_074787697.1, WP_083398207.1, WP_074787696.1, WP_074787694.1, WP_074784993.1, WP_050662235.1, WP_074787701.1

Subsystem: Cell Envelope Biosynthesis